L-phenylalanine biosynthesis in Clostridium colicanis DSM 13634

Class: Amino-acid biosynthesis. Proteins placed by automatic annotation (unreviewed entries).

Sub-pathway: phenylpyruvate from prephenate
Step 1 of 1: prephenate dehydratase (EC 4.2.1.51); chorismate mutase (EC 5.4.99.5). Genes: pheA (CLCOL_07680, A0A151AQ60)
  prephenate + H(+) = 3-phenylpyruvate + CO2 + H2O [RHEA:21648]
  chorismate = prephenate [RHEA:13897]
